Amino Acid Metabolism in Nocardia farcinica NCTC11134
Subsystem of EMBL GEMs Nocardia farcinica NCTC11134, a genome-scale metabolic model of Nocardia farcinica NCTC11134. It holds 3 reactions and 5 genes.
The model file names no subsystems; reactions are grouped by the subsystem or pathway that their identifiers have in BiGG, VMH, KEGG or MetaCyc, so a group may be only a fragment of its pathway.

reaction | equation | compartment | EC | gene rule | PMID
L-alanine dehydrogenase | L-Alanine + H2O + Nicotinamide adenine dinucleotide → H+ + Nicotinamide adenine dinucleotide - reduced + Ammonium + Pyruvate | cytosol | 1.4.1.1 | WP_060592695.1 | -
Pyridoxal-5-phosphate synthase | Glyceraldehyde 3-phosphate + L-Glutamine + Alpha-D-Ribose 5-phosphate → L-Glutamate + H+ + 3 H2O + Phosphate + Pyridoxal 5'-phosphate | cytosol | - | WP_011210238.1 and WP_081433216.1 | -
Ornithine transacetylase | N2-Acetyl-L-ornithine + L-Glutamate ⇌ N-Acetyl-L-glutamate + Ornithine | cytosol | 2.3.1.35 | WP_011208468.1 or WP_060593517.1 | -

Genes: WP_060592695.1, WP_011208468.1, WP_060593517.1, WP_011210238.1, WP_081433216.1